GMP biosynthesis via salvage pathway in Rhizobium gallicum bv. gallicum R602sp

Class: Purine metabolism. Proteins placed by automatic annotation (unreviewed entries).

Sub-pathway: GMP from guanine
Step 1 of 1: hypoxanthine phosphoribosyltransferase (EC 2.4.2.8); xanthine phosphoribosyltransferase (EC 2.4.2.22). Genes: gpt (RGR602_CH01640, A0A0B4WZB5)
  IMP + diphosphate = hypoxanthine + 5-phospho-alpha-D-ribose 1-diphosphate [RHEA:17973]
  GMP + diphosphate = guanine + 5-phospho-alpha-D-ribose 1-diphosphate [RHEA:25424]
  XMP + diphosphate = xanthine + 5-phospho-alpha-D-ribose 1-diphosphate [RHEA:10800]
